Sphingolipid metabolism - Merops nubicus (carmine bee-eater)
KEGG pathway mnb00600
Organism: Merops nubicus (carmine bee-eater) (Eukaryotes > Animals > Birds > other Telluraves)
The steps and any description are KEGG's general ones. This genome's genes are matched to them by orthology.
Class: Metabolism > Lipid metabolism

[Sphingosine biosynthesis (module M00099, complete in this genome)]
1. Palmitoyl-CoA => 3-Dehydrosphinganine. Palmitoyl-CoA + L-Serine <=> 3-Dehydrosphinganine + CoA + CO2 (R01281, EC 2.3.1.50). Catalysed by serine palmitoyltransferase: SPTLC1 (103781545), 103781696.
2. 3-Dehydrosphinganine => Sphinganine. Sphinganine + NADP+ <=> 3-Dehydrosphinganine + NADPH + H+ (R02978, EC 1.1.1.102). Catalysed by 3-dehydrosphinganine reductase: KDSR (103769809).
3. Sphinganine => Dihydroceramide. Acyl-CoA + Sphinganine <=> CoA + Dihydroceramide (R06517, EC 2.3.1.291, 2.3.1.297, 2.3.1.298, 2.3.1.299). Catalysed by sphingoid base N-stearoyltransferase: CERS1 (103780032); sphingoid base N-palmitoyltransferase: CERS5 (103778648); very-long-chain ceramide synthase: 103782032; very-long-chain ceramide synthase / ultra-long-chain ceramide synthase: CERS3 (103770554).
4. Dihydroceramide => N-Acylsphingosine. Dihydroceramide + 2 Ferrocytochrome b5 + Oxygen + 2 H+ <=> N-Acylsphingosine + 2 Ferricytochrome b5 + 2 H2O (R06519, EC 1.14.19.17). Catalysed by sphingolipid 4-desaturase/C4-monooxygenase: 103769751, DEGS1 (103779018).
5. N-Acylsphingosine => Sphingosine. N-Acylsphingosine + H2O <=> Fatty acid + Sphingosine (R01494, EC 3.5.1.23). Catalysed by alkaline ceramidase: ACER1 (103773154), ACER2 (103782481); acid ceramidase: ASAH1 (103773396); neutral ceramidase: ASAH2 (103775371).

[Lactosylceramide biosynthesis (module M00066, complete in this genome)]
1. N-Acylsphingosine => Glucosylceramide. UDP-glucose + N-Acylsphingosine <=> UDP + Glucosylceramide (R01497, EC 2.4.1.80). Catalysed by ceramide glucosyltransferase: UGCG (103778531).
2. Glucosylceramide => Lactosylceramide. Glucosylceramide + UDP-alpha-D-galactose <=> Lactosylceramide + UDP (R03354, EC 2.4.1.274). Catalysed by beta-1,4-galactosyltransferase 5: B4GALT5 (103773852).

[Sulfoglycolipids biosynthesis, ceramide/1-alkyl-2-acylglycerol => sulfatide/seminolipid (module M00067, complete in this genome)]
1. N-Acylsphingosine => Galactosylceramide. UDP-alpha-D-galactose + N-Acylsphingosine <=> UDP + Galactosylceramide (R01500, EC 2.4.1.47). Catalysed by ceramide galactosyltransferase: UGT8 (103768724), 103769785.
2. Galactosylceramide => Sulfatide. 3'-Phosphoadenylyl sulfate + Galactosylceramide <=> Adenosine 3',5'-bisphosphate + Sulfatide (R04017, EC 2.8.2.11). Catalysed by galactosylceramide sulfotransferase: GAL3ST1 (103778237).
3. New starting compound: 1-Alkyl-2-acylglycerol => Galactosyl-1-alkyl-2-acylglycerol. 1-Alkyl-2-acylglycerol + UDP-alpha-D-galactose <=> Galactosyl-1-alkyl-2-acylglycerol + UDP (R10804, EC 2.4.1.47). Catalysed by ceramide galactosyltransferase: UGT8, 103769785.
4. Galactosyl-1-alkyl-2-acylglycerol => Seminolipid. 3'-Phosphoadenylyl sulfate + Galactosyl-1-alkyl-2-acylglycerol <=> Adenosine 3',5'-bisphosphate + Seminolipid (R10805, EC 2.8.2.11). Catalysed by galactosylceramide sulfotransferase: GAL3ST1.

[Further reactions]
* Sphingosine 1-phosphate => Ethanolamine phosphate. Sphingosine 1-phosphate <=> Ethanolamine phosphate + Hexadecenal (R06516, EC 4.1.2.27). Catalysed by sphinganine-1-phosphate aldolase: SGPL1 (103775548).
* Dihydroceramide => Sphinganine. Dihydroceramide + H2O <=> Fatty acid + Sphinganine (R06518, EC 3.5.1.23). Catalysed by dihydroceramidase: ACER3 (103778092); acid ceramidase: ASAH1; neutral ceramidase: ASAH2.
* Sphinganine 1-phosphate => Ethanolamine phosphate. Sphinganine 1-phosphate <=> Ethanolamine phosphate + Hexadecanal (R02464, EC 4.1.2.27). Catalysed by sphinganine-1-phosphate aldolase: SGPL1.
* Sphinganine 1-phosphate => Sphinganine. Sphinganine 1-phosphate + H2O <=> Sphinganine + Orthophosphate (R06520, EC 3.1.3.4). Catalysed by phospholipid phosphatase: PLPP2 (103771978), PLPP3 (103779522), PLPP1 (103780924); sphingosine-1-phosphate phosphatase 1: SGPP1 (103769917); sphingosine-1-phosphate phosphotase 2: SGPP2 (103769926).
* Phytoceramide => Phytosphingosine. Phytoceramide + H2O <=> Fatty acid + Phytosphingosine (R06528, EC 3.5.1.23). Catalysed by acid ceramidase: ASAH1; neutral ceramidase: ASAH2.
* Ceramide 1-phosphate => N-Acylsphingosine. Ceramide 1-phosphate + H2O <=> N-Acylsphingosine + Orthophosphate (R06522, EC 3.1.3.4). Catalysed by phospholipid phosphatase: PLPP2, PLPP3, PLPP1; sphingosine-1-phosphate phosphatase 1: SGPP1; sphingosine-1-phosphate phosphotase 2: SGPP2.
* Galactosylceramide => N-Acylsphingosine. Galactosylceramide + H2O <=> D-Galactose + N-Acylsphingosine (R03617, EC 3.2.1.46). Catalysed by galactosylceramidase: GALC (103775229).
* Sphingomyelin => N-Acylsphingosine. Sphingomyelin + H2O <=> N-Acylsphingosine + Choline phosphate (R02541, EC 3.1.4.12). Catalysed by sphingomyelin phosphodiesterase 2: SMPD2 (103780284); sphingomyelin phosphodiesterase 3: SMPD3 (103769464); sphingomyelin phosphodiesterase 4: SMPD4 (103770854); ectonucleotide pyrophosphatase/phosphodiesterase family member 7: ENPP7 (103781522).
* N-Acylsphingosine <=> Sphingomyelin. N-Acylsphingosine + Phosphatidylcholine <=> Sphingomyelin + 1,2-Diacyl-sn-glycerol (R08969, EC 2.7.8.27). Catalysed by sphingomyelin synthase / ceramide phosphoethanolamine synthase / phosphatidylethanolamine phospholipase C: SGMS1 (103774572), SGMS2 (103777994).
* N-Acylsphingosine => Ceramide phosphoethanolamine. Phosphatidylethanolamine + N-Acylsphingosine <=> Ceramide phosphoethanolamine + 1,2-Diacyl-sn-glycerol (R13541, EC 2.7.8.48). Catalysed by sphingomyelin synthase / ceramide phosphoethanolamine synthase / phosphatidylethanolamine phospholipase C: SGMS1, SGMS2.
* Digalactosylceramide => Galactosylceramide. Digalactosylceramide + H2O <=> Galactosylceramide + D-Galactose (R04019, EC 3.2.1.22). Catalysed by alpha-galactosidase: GLA (103770858).
* Digalactosylceramide => Digalactosylceramide sulfate. 3'-Phosphoadenylyl sulfate + Digalactosylceramide <=> Adenosine 3',5'-bisphosphate + Digalactosylceramide sulfate (R05105, EC 2.8.2.11). Catalysed by galactosylceramide sulfotransferase: GAL3ST1.
* Sphingosine => N-Acylsphingosine. Acyl-CoA + Sphingosine <=> CoA + N-Acylsphingosine (R01496, EC 2.3.1.291, 2.3.1.297, 2.3.1.298, 2.3.1.299). Catalysed by sphingoid base N-stearoyltransferase: CERS1; sphingoid base N-palmitoyltransferase: CERS5; very-long-chain ceramide synthase: 103782032; very-long-chain ceramide synthase / ultra-long-chain ceramide synthase: CERS3.
* Sphingosine => Psychosine. UDP-alpha-D-galactose + Sphingosine <=> UDP + Psychosine (R01928, EC 2.4.1.47). Catalysed by ceramide galactosyltransferase: UGT8, 103769785.
* Psychosine => Sphingosine. Psychosine + H2O <=> D-Galactose + Sphingosine (R13179, EC 3.2.1.46). Catalysed by galactosylceramidase: GALC.
* Glucosylceramide => N-Acylsphingosine. Glucosylceramide + H2O <=> D-Glucose + N-Acylsphingosine (R01498, EC 3.2.1.45). Catalysed by glucosylceramidase: 103774119, 103778672; non-lysosomal glucosylceramidase: GBA2 (103769943).
* Lactosylceramide => Glucosylceramide. Lactosylceramide + H2O <=> Glucosylceramide + D-Galactose (R03355, EC 3.2.1.23). Catalysed by beta-galactosidase: GLB1 (103768731).
* Lactosylceramide => Lactosylceramide sulfate. 3'-Phosphoadenylyl sulfate + Lactosylceramide <=> Adenosine 3',5'-bisphosphate + Lactosylceramide sulfate (R12960, EC 2.8.2.11). Catalysed by galactosylceramide sulfotransferase: GAL3ST1.
* Gangliotriaosylceramide-II3 sulfate => Lactosylceramide sulfate. Gangliotriaosylceramide-II3 sulfate + H2O <=> Lactosylceramide sulfate + N-Acetyl-D-galactosamine (R12963, EC 3.2.1.52). Catalysed by hexosaminidase: HEXB (103768484), HEXA (103776427).
* Sphingosine 1-phosphate => Sphingosine. Sphingosine 1-phosphate + H2O <=> Sphingosine + Orthophosphate (R06521, EC 3.1.3.4). Catalysed by phospholipid phosphatase: PLPP2, PLPP3, PLPP1; sphingosine-1-phosphate phosphatase 1: SGPP1; sphingosine-1-phosphate phosphotase 2: SGPP2.
* GM4 => Galactosylceramide. Galactosylceramide + N-Acetylneuraminate <=> GM4 + H2O (R04018, EC 3.2.1.18). Catalysed by sialidase-2/3/4: NEU2 (103774588).
* Globoside => alpha-D-Galactosyl-(1->4)-beta-D-galactosyl-(1->4)-beta-D-glucosyl-(1<->1)-ceramide. alpha-D-Galactosyl-(1->4)-beta-D-galactosyl-(1->4)-beta-D-glucosyl-(1<->1)-ceramide + N-Acetyl-D-galactosamine <=> Globoside + H2O (R04184, EC 3.2.1.52). Catalysed by hexosaminidase: HEXB, HEXA.
* alpha-D-Galactosyl-(1->4)-beta-D-galactosyl-(1->4)-beta-D-glucosyl-(1<->1)-ceramide => Lactosylceramide. alpha-D-Galactosyl-(1->4)-beta-D-galactosyl-(1->4)-beta-D-glucosyl-(1<->1)-ceramide + H2O <=> D-Galactose + Lactosylceramide (R03618, EC 3.2.1.22). Catalysed by alpha-galactosidase: GLA.
* D-Galactosyl-N-acetyl-D-galactosaminyl-(N-acetylneuraminyl)-D-galactosyl-D-glucosylceramide => N-Acetyl-D-galactosaminyl-(N-acetylneuraminyl)-D-galactosyl-D-glucosylceramide. D-Galactosyl-N-acetyl-D-galactosaminyl-(N-acetylneuraminyl)-D-galactosyl-D-glucosylceramide + H2O <=> N-Acetyl-D-galactosaminyl-(N-acetylneuraminyl)-D-galactosyl-D-glucosylceramide + D-Galactose (R04633, EC 3.2.1.23). Catalysed by beta-galactosidase: GLB1.
* N-Acetyl-D-galactosaminyl-(N-acetylneuraminyl)-D-galactosyl-D-glucosylceramide => GM3. N-Acetyl-D-galactosaminyl-(N-acetylneuraminyl)-D-galactosyl-D-glucosylceramide + H2O <=> GM3 + N-Acetyl-D-galactosamine (R04586, EC 3.2.1.52). Catalysed by hexosaminidase: HEXB, HEXA.
* GM3 => Lactosylceramide. Lactosylceramide + N-Acetylneuraminate <=> GM3 + H2O (R03491, EC 3.2.1.18). Catalysed by sialidase-2/3/4: NEU2.
* GA1 => GA2. GA1 + H2O <=> GA2 + D-Galactose (R05112, EC 3.2.1.23). Catalysed by beta-galactosidase: GLB1.
* GA2 => Lactosylceramide. GA2 + H2O <=> Lactosylceramide + N-Acetyl-D-galactosamine (R03492, EC 3.2.1.52). Catalysed by hexosaminidase: HEXB, HEXA.
* D-Glucosylsphingosine => Sphingosine. D-Glucosylsphingosine + H2O <=> D-Glucose + Sphingosine (R13178, EC 3.2.1.45). Catalysed by glucosylceramidase: 103774119, 103778672; non-lysosomal glucosylceramidase: GBA2.

[Other genes on the map]
* GM2A (103779851): ganglioside GM2 activator [K12383]
* PSAP (103782207): prosaposin [K12382]
* 103782208: LOW QUALITY PROTEIN: proactivator polypeptide-like [K12382]

[Modules complete in this genome]
* Lactosylceramide biosynthesis (M00066)
* Sphingosine biosynthesis (M00099)
* Sulfoglycolipids biosynthesis, ceramide/1-alkyl-2-acylglycerol => sulfatide/seminolipid (M00067)
* Ceramide biosynthesis (M00094)
